Penicillium chrysogenum (RamanLab/Metabolic-Modelling-of-the-ISS-Microbiome): Nitrogen metabolism
Organism: Penicillium chrysogenum
5 reactions and 5 genes.
The model file names no subsystems; reactions are grouped by the subsystem or pathway that their identifiers have in BiGG, VMH, KEGG or MetaCyc, so a group may be only a fragment of its pathway.

1. Allantoin amidohydrolase (rxn01748_x0), EC 3.5.2.5
   Allantoin + H2O -> Allantoate  (compartment x0)
   Genes: EN45_051790 and EN45_018770

2. nitrite:NADP+ oxidoreductase (rxn32381_c0), EC 1.7.1.2, 1.7.1.3
   Nitrate + NADPH -> H2O + Nitrite + NADP  (cytosol)
   Genes: EN45_034900

3. ammonium-hydroxide:NAD(P)+ oxidoreductase (rxn00569_c0), EC 1.7.1.4
   Nitrite + 3 NADPH -> 2 H2O + 3 NADP + NH3  (cytosol)
   Genes: EN45_111090

4. nitrite:NAD+ oxidoreductase (rxn30739_c0)
   Nitrate + NADH -> H2O + Nitrite + NAD  (cytosol)
   Genes: EN45_078920

5. nitric oxide, NAD(P)H2:oxygen oxidoreductase (rxn03990_c0), EC 1.14.12.17
   H+ + 2 Nitrate + NAD -> NADH + 2 NO + 2 O2  (cytosol)

Genes: EN45_111090, EN45_051790, EN45_018770, EN45_034900, EN45_078920